Organism: Arachnia propionica. Proteins placed by automatic annotation (unreviewed entries).

Sub-pathway: menaquinol from 1,4-dihydroxy-2-naphthoate
Step 1 of 2: 1,4-dihydroxy-2-naphthoate polyprenyltransferase (EC 2.5.1.74). Genes: menA (NCTC12967_02345, A0A448N0W1)
  an all-trans-polyprenyl diphosphate + 1,4-dihydroxy-2-naphthoate + H(+) = a 2-demethylmenaquinol + CO2 + diphosphate [RHEA:26478]
Step 2 of 2: demethylmenaquinone methyltransferase (EC 2.1.1.163). Genes: ubiE_3 (NCTC12967_02338, A0A3N4D6S9)
  a 2-demethylmenaquinol + S-adenosyl-L-methionine = a menaquinol + S-adenosyl-L-homocysteine + H(+) [RHEA:42640]

Not placed at a step:
Member: o-succinylbenzoate synthase (EC 4.2.1.113). Genes: ykfB (NCTC12967_02344, A0A3S4W875)
  (1R,6R)-6-hydroxy-2-succinyl-cyclohexa-2,4-diene-1-carboxylate = 2-succinylbenzoate + H2O [RHEA:10196]
Member: 2-succinyl-5-enolpyruvyl-6-hydroxy-3-cyclohexene-1-carboxylic-acid synthase (EC 2.2.1.9). Genes: menD (NCTC12967_02343, A0A3S4UGC6)
  isochorismate + 2-oxoglutarate + H(+) = 5-enolpyruvoyl-6-hydroxy-2-succinyl-cyclohex-3-ene-1-carboxylate + CO2 [RHEA:25593]
Member: 1,4-dihydroxy-2-naphthoyl-CoA synthase (EC 4.1.3.36). Genes: menB (NCTC12967_02852, A0A3N4DBP2)
  2-succinylbenzoyl-CoA + H(+) = 1,4-dihydroxy-2-naphthoyl-CoA + H2O [RHEA:26562]

Pathway: menaquinone biosynthesis (quinol/quinone metabolism) in Arachnia propionica.
